Organism: Tamilnaduibacter salinus. Proteins placed by automatic annotation (unreviewed entries).

Member: dTDP-4-dehydrorhamnose 3,5-epimerase (EC 5.1.3.13). Genes: rfbC (CF392_13120, A0A2A2I1K6)
  dTDP-4-dehydro-6-deoxy-alpha-D-glucose = dTDP-4-dehydro-beta-L-rhamnose [RHEA:16969]
Member: dTDP-4-dehydrorhamnose reductase (EC 1.1.1.133). Genes: rfbD (CF392_13130, A0A2A2I030), CF392_02160 (A0A2A2I7K2)
  dTDP-beta-L-rhamnose + NADP(+) = dTDP-4-dehydro-beta-L-rhamnose + NADPH + H(+) [RHEA:21796]

Pathway: dTDP-L-rhamnose biosynthesis (carbohydrate biosynthesis) in Tamilnaduibacter salinus.
